Protein lipoylation via endogenous pathway in Sulfuriferula nivalis

Class: Protein modification. Proteins placed by automatic annotation (unreviewed entries).

Sub-pathway: protein N(6)-(lipoyl)lysine from octanoyl-[acyl-carrier-protein]
Step 1 of 2: lipoyl(octanoyl) transferase (EC 2.3.1.181). Genes: lipB (SFSGTM_05220, A0A809RG11)
  octanoyl-[ACP] + L-lysyl-[protein] = N(6)-octanoyl-L-lysyl-[protein] + holo-[ACP] + H(+) [RHEA:17665]
Step 2 of 2: lipoyl synthase (EC 2.8.1.8). Genes: lipA_1 (SFSGTM_05210, A0A809S7I9), lipA_2 (SFSGTM_21880, A0A809SI66)
  [[Fe-S] cluster scaffold protein carrying a second [4Fe-4S](2+) cluster] + N(6)-octanoyl-L-lysyl-[protein] + 2 oxidized [2Fe-2S]-[ferredoxin] + 2 S-adenosyl-L-methionine + 4 H(+) = [[Fe-S] cluster scaffold protein] + N(6)-[(R)-dihydrolipoyl]-L-lysyl-[protein] + 4 Fe(3+) + 2 hydrogen sulfide + 2 5'-deoxyadenosine + 2 L-methionine + 2 reduced [2Fe-2S]-[ferredoxin] [RHEA:16585]
